L-lysine biosynthesis via AAA pathway in Gramella jeungdoensis

Class: Amino-acid biosynthesis. Proteins placed by automatic annotation (unreviewed entries).

Sub-pathway: L-lysine from L-alpha-aminoadipate (fungal route)
Step 3 of 3: saccharopine dehydrogenase (NAD(+), L-lysine-forming) (EC 1.5.1.7). Genes: E2488_06325 (A0A4Y8ATC8)
  L-saccharopine + NAD(+) + H2O = L-lysine + 2-oxoglutarate + NADH + H(+) [RHEA:12440]
